One subsystem of EMBL GEMs Desulfurobacterium indicum K6013, a genome-scale metabolic model of Desulfurobacterium indicum K6013: 88 reactions and 12 genes.
The model file names no subsystems; reactions are grouped by the subsystem or pathway that their identifiers have in BiGG, VMH, KEGG or MetaCyc, so a group may be only a fragment of its pathway.

reaction | equation | compartment | EC | gene rule | PMID
Acyl-(acyl carrier protein):phosphate acyltransferase (C12:0) | Dodecanoyl-ACP (n-C12:0ACP) + H+ + Phosphate -> Acyl carrier protein + Dodecanoly-phosphate (n-C12:0) | cytosol | - | WP_076712531.1 | -
Acyl-phosphate:glycerol-3-phosphate acyltransferase (C12:0) | Dodecanoly-phosphate (n-C12:0) + Glycerol 3-phosphate -> 1-dodecanoyl-sn-glycerol 3-phosphate + H+ + Phosphate | cytosol | - | WP_076713178.1 | -
1-tetradecanoyl-sn-glycerol 3-phosphate O-acyltransferase (n-C12:0) | 1-dodecanoyl-sn-glycerol 3-phosphate + Dodecanoyl-ACP (n-C12:0ACP) -> Acyl carrier protein + 1,2-didodecanoyl-sn-glycerol 3-phosphate | cytosol | 2.3.1.51 | - | -
CDP-diacylglycerol synthetase (n-C12:0) | CTP + H+ + 1,2-didodecanoyl-sn-glycerol 3-phosphate -> CDP-1,2-didodecanoylglycerol + Diphosphate | cytosol | 2.7.7.41 | WP_076712523.1 or WP_076712948.1 | -
Phosphatidylglycerol synthase (n-C12:0) | CDP-1,2-didodecanoylglycerol + Glycerol 3-phosphate -> CMP + H+ + Phosphatidylglycerophosphate (didodecanoyl, n-C12:0) | cytosol | 2.7.8.5 | WP_076712130.1 or WP_076712694.1 or WP_078058172.1 | -
Phosphatidylglycerol phosphate phosphatase (n-C14:0) | H2O + Phosphatidylglycerophosphate (didodecanoyl, n-C12:0) -> Phosphatidylglycerol (didodecanoyl, n-C12:0) + Phosphate | cytosol | 3.1.3.27 | WP_076712289.1 | -
Acyl-(acyl carrier protein):phosphate acyltransferase (C14:0) | H+ + Myristoyl-ACP (n-C14:0ACP) + Phosphate -> Acyl carrier protein + Tetradecanoyl-phosphate (n-C14:0) | cytosol | - | WP_076712531.1 | -
Acyl-phosphate:glycerol-3-phosphate acyltransferase (C14:0) | Glycerol 3-phosphate + Tetradecanoyl-phosphate (n-C14:0) -> 1-tetradecanoyl-sn-glycerol 3-phosphate + H+ + Phosphate | cytosol | - | WP_076713178.1 | -
1-tetradecanoyl-sn-glycerol 3-phosphate O-acyltransferase (n-C14:0) | 1-tetradecanoyl-sn-glycerol 3-phosphate + Myristoyl-ACP (n-C14:0ACP) -> Acyl carrier protein + 1,2-ditetradecanoyl-sn-glycerol 3-phosphate | cytosol | 2.3.1.51 | - | -
CDP-diacylglycerol synthetase (n-C14:0) | CTP + H+ + 1,2-ditetradecanoyl-sn-glycerol 3-phosphate -> CDP-1,2-ditetradecanoylglycerol + Diphosphate | cytosol | 2.7.7.41 | WP_076712523.1 or WP_076712948.1 | -
Phosphatidylglycerol synthase (n-C14:0) | CDP-1,2-ditetradecanoylglycerol + Glycerol 3-phosphate -> CMP + H+ + Phosphatidylglycerophosphate (ditetradecanoyl, n-C14:0) | cytosol | - | WP_076712130.1 or WP_076712694.1 or WP_078058172.1 | -
Phosphatidylglycerol phosphate phosphatase (n-C14:0) | H2O + Phosphatidylglycerophosphate (ditetradecanoyl, n-C14:0) -> Phosphatidylglycerol (ditetradecanoyl, n-C14:0) + Phosphate | cytosol | - | WP_076712289.1 | -
Acyl-(acyl carrier protein):phosphate acyltransferase (C14:1) | H+ + Phosphate + Cis-tetradec-7-enoyl-[acyl-carrier protein] (n-C14:1) -> Acyl carrier protein + Tetradecanoyl-phosphate (n-C14:1) | cytosol | - | WP_076712531.1 | -
Acyl-phosphate:glycerol-3-phosphate acyltransferase (C14:1) | Glycerol 3-phosphate + Tetradecanoyl-phosphate (n-C14:1) -> 1-tetradec-7-enoyl-sn-glycerol 3-phosphate + H+ + Phosphate | cytosol | - | WP_076713178.1 | -
1-tetradec-7-enoyl-sn-glycerol 3-phosphate O-acyltransferase (n-C14:1) | 1-tetradec-7-enoyl-sn-glycerol 3-phosphate + Cis-tetradec-7-enoyl-[acyl-carrier protein] (n-C14:1) -> Acyl carrier protein + 1,2-ditetradec-7-enoyl-sn-glycerol 3-phosphate | cytosol | 2.3.1.51 | - | -
CDP-diacylglycerol synthetase (n-C14:1) | CTP + H+ + 1,2-ditetradec-7-enoyl-sn-glycerol 3-phosphate -> CDP-1,2-ditetradec-7-enoylglycerol + Diphosphate | cytosol | 2.7.7.41 | WP_076712523.1 | -
Phosphatidylglycerol synthase (n-C14:1) | CDP-1,2-ditetradec-7-enoylglycerol + Glycerol 3-phosphate -> CMP + H+ + Phosphatidylglycerophosphate (ditetradec-7-enoyl, n-C14:1) | cytosol | - | WP_076712130.1 or WP_076712694.1 or WP_078058172.1 | -
Phosphatidylglycerol phosphate phosphatase (n-C14:1) | H2O + Phosphatidylglycerophosphate (ditetradec-7-enoyl, n-C14:1) -> Phosphatidylglycerol (ditetradec-7-enoyl, n-C14:1) + Phosphate | cytosol | - | WP_076712289.1 | -
Acyl-(acyl carrier protein):phosphate acyltransferase (C16:0) | H+ + Palmitoyl-ACP (n-C16:0ACP) + Phosphate -> Acyl carrier protein + Hexadecanoyl-phosphate (n-C16:0) | cytosol | - | WP_076712531.1 | -
Acyl-phosphate:glycerol-3-phosphate acyltransferase (C16:0) | Glycerol 3-phosphate + Hexadecanoyl-phosphate (n-C16:0) -> 1-hexadecanoyl-sn-glycerol 3-phosphate + H+ + Phosphate | cytosol | - | WP_076713178.1 | -
1-hexadecanoyl-sn-glycerol 3-phosphate O-acyltransferase (n-C16:0) | 1-hexadecanoyl-sn-glycerol 3-phosphate + Palmitoyl-ACP (n-C16:0ACP) -> Acyl carrier protein + 1,2-dihexadecanoyl-sn-glycerol 3-phosphate | cytosol | 2.3.1.51 | WP_076712776.1 | -
CDP-diacylglycerol synthetase (n-C16:0) | CTP + H+ + 1,2-dihexadecanoyl-sn-glycerol 3-phosphate -> CDP-1,2-dihexadecanoylglycerol + Diphosphate | cytosol | 2.7.7.41 | WP_076712523.1 or WP_076712948.1 | -
Phosphatidylglycerol synthase (n-C16:0) | CDP-1,2-dihexadecanoylglycerol + Glycerol 3-phosphate -> CMP + H+ + Phosphatidylglycerophosphate (dihexadecanoyl, n-C16:0) | cytosol | 2.7.8.5 | WP_076712130.1 or WP_076712694.1 or WP_078058172.1 | -
Phosphatidylglycerol phosphate phosphatase (n-C16:0) | H2O + Phosphatidylglycerophosphate (dihexadecanoyl, n-C16:0) -> Phosphatidylglycerol (dihexadecanoyl, n-C16:0) + Phosphate | cytosol | 3.1.3.27 | WP_076712289.1 | -
Acyl-(acyl carrier protein):phosphate acyltransferase (C16:1) | H+ + Cis-hexadec-9-enoyl-[acyl-carrier protein] (n-C16:1) + Phosphate -> Acyl carrier protein + Hexadecanoyl-phosphate (n-C16:1) | cytosol | - | WP_076712531.1 | -
Acyl-phosphate:glycerol-3-phosphate acyltransferase (C16:1) | Glycerol 3-phosphate + Hexadecanoyl-phosphate (n-C16:1) -> 1-hexadec-9-enoyl-sn-glycerol 3-phosphate + H+ + Phosphate | cytosol | - | WP_076713178.1 | -
1-hexadec-7-enoyl-sn-glycerol 3-phosphate O-acyltransferase (n-C16:1) | 1-hexadec-9-enoyl-sn-glycerol 3-phosphate + Cis-hexadec-9-enoyl-[acyl-carrier protein] (n-C16:1) -> Acyl carrier protein + 1,2-dihexadec-9-enoyl-sn-glycerol 3-phosphate | cytosol | 2.3.1.51 | WP_076712776.1 | -
CDP-diacylglycerol synthetase (n-C16:1) | CTP + H+ + 1,2-dihexadec-9-enoyl-sn-glycerol 3-phosphate -> CDP-1,2-dihexadec-9-enoylglycerol + Diphosphate | cytosol | 2.7.7.41 | WP_076712523.1 or WP_076712948.1 | -
Phosphatidylglycerol synthase (n-C16:1) | CDP-1,2-dihexadec-9-enoylglycerol + Glycerol 3-phosphate -> CMP + H+ + Phosphatidylglycerophosphate (dihexadec-9-enoyl, n-C16:1) | cytosol | 2.7.8.5 | WP_076712130.1 or WP_076712694.1 or WP_078058172.1 | -
Phosphatidylglycerol phosphate phosphatase (n-C16:1) | H2O + Phosphatidylglycerophosphate (dihexadec-9-enoyl, n-C16:1) -> Phosphatidylglycerol (dihexadec-9-enoyl, n-C16:1) + Phosphate | cytosol | 3.1.3.27 | WP_076712289.1 | -
Acyl-(acyl carrier protein):phosphate acyltransferase (C18:0) | H+ + Octadecanoyl-ACP (n-C18:0ACP) + Phosphate -> Acyl carrier protein + Octadecanoyl-phosphate (n-C18:0) | cytosol | - | WP_076712531.1 | -
Acyl-phosphate:glycerol-3-phosphate acyltransferase (C18:0) | Glycerol 3-phosphate + Octadecanoyl-phosphate (n-C18:0) -> 1-octadecanoyl-sn-glycerol 3-phosphate + H+ + Phosphate | cytosol | - | WP_076713178.1 | -
1-octadecanoyl-sn-glycerol 3-phosphate O-acyltransferase (n-C18:0) | 1-octadecanoyl-sn-glycerol 3-phosphate + Octadecanoyl-ACP (n-C18:0ACP) -> Acyl carrier protein + 1,2-dioctadecanoyl-sn-glycerol 3-phosphate | cytosol | 2.3.1.51 | WP_076712776.1 | -
CDP-diacylglycerol synthetase (n-C18:0) | CTP + H+ + 1,2-dioctadecanoyl-sn-glycerol 3-phosphate -> CDP-1,2-dioctadecanoylglycerol + Diphosphate | cytosol | 2.7.7.41 | WP_076712523.1 or WP_076712948.1 | -
Phosphatidylglycerol synthase (n-C18:0) | CDP-1,2-dioctadecanoylglycerol + Glycerol 3-phosphate -> CMP + H+ + Phosphatidylglycerophosphate (dioctadecanoyl, n-C18:0) | cytosol | 2.7.8.5 | WP_076712130.1 or WP_076712694.1 or WP_078058172.1 | -
Phosphatidylglycerol phosphate phosphatase (n-C18:0) | H2O + Phosphatidylglycerophosphate (dioctadecanoyl, n-C18:0) -> Phosphatidylglycerol (dioctadecanoyl, n-C18:0) + Phosphate | cytosol | 3.1.3.27 | WP_076712289.1 | -
Acyl-(acyl carrier protein):phosphate acyltransferase (C18:1) | H+ + Cis-octadec-11-enoyl-[acyl-carrier protein] (n-C18:1) + Phosphate -> Acyl carrier protein + Octadecanoyl-phosphate (n-C18:1) | cytosol | - | WP_076712531.1 | -
Acyl-phosphate:glycerol-3-phosphate acyltransferase (C18:1) | Glycerol 3-phosphate + Octadecanoyl-phosphate (n-C18:1) -> 1-octadec-11-enoyl-sn-glycerol 3-phosphate + H+ + Phosphate | cytosol | - | WP_076713178.1 | -
1-octadec-7-enoyl-sn-glycerol 3-phosphate O-acyltransferase (n-C18:1) | 1-octadec-11-enoyl-sn-glycerol 3-phosphate + Cis-octadec-11-enoyl-[acyl-carrier protein] (n-C18:1) -> Acyl carrier protein + 1,2-dioctadec-11-enoyl-sn-glycerol 3-phosphate | cytosol | 2.3.1.51 | WP_076712776.1 | -
CDP-diacylglycerol synthetase (n-C18:1) | CTP + H+ + 1,2-dioctadec-11-enoyl-sn-glycerol 3-phosphate -> CDP-1,2-dioctadec-11-enoylglycerol + Diphosphate | cytosol | 2.7.7.41 | WP_076712523.1 or WP_076712948.1 | -
Phosphatidylglycerol synthase (n-C18:1) | CDP-1,2-dioctadec-11-enoylglycerol + Glycerol 3-phosphate -> CMP + H+ + Phosphatidylglycerophosphate (dioctadec-11-enoyl, n-C18:1) | cytosol | 2.7.8.5 | WP_076712130.1 or WP_076712694.1 or WP_078058172.1 | -
Phosphatidylglycerol phosphate phosphatase (n-C18:1) | H2O + Phosphatidylglycerophosphate (dioctadec-11-enoyl, n-C18:1) -> Phosphatidylglycerol (dioctadec-11-enoyl, n-C18:1) + Phosphate | cytosol | 3.1.3.27 | WP_076712289.1 | -
Glycerophosphodiester phosphodiesterase (Glycerophosphoethanolamine) | Sn-Glycero-3-phosphoethanolamine + H2O -> Ethanolamine + Glycerol 3-phosphate + H+ | cytosol | 3.1.4.46 | WP_076712557.1 | -
Glycerol-3-phosphate dehydrogenase (NAD) | Glycerol 3-phosphate + Nicotinamide adenine dinucleotide <-> Dihydroxyacetone phosphate + H+ + Nicotinamide adenine dinucleotide - reduced | cytosol | 1.1.1.94 | WP_076712145.1 | -
Glycerol-3-phosphate dehydrogenase (NADP) | Dihydroxyacetone phosphate + H+ + Nicotinamide adenine dinucleotide phosphate - reduced -> Glycerol 3-phosphate + Nicotinamide adenine dinucleotide phosphate | cytosol | 1.1.1.94 | WP_076712145.1 | -
Lysophospholipase L2 (2-acylglycerophosphoglycerol, n-C12:0) | 2-Acyl-sn-glycero-3-phosphoglycerol (n-C12:0) + H2O -> Dodecanoate (n-C12:0) + Glycerophosphoglycerol + H+ | cytosol | - | - | -
2-acyl-glycerophospho-ethanolamine acyltransferase (n-C12:0) | 2-Acyl-sn-glycero-3-phosphoethanolamine (n-C12:0) + ATP + Dodecanoate (n-C12:0) -> AMP + Phosphatidylethanolamine (didodecanoyl, n-C12:0) + Diphosphate | cytosol | - | WP_076712470.1 | -
2-acyl-glycerophospho-glycerol acyltransferase (n-C12:0) | 2-Acyl-sn-glycero-3-phosphoglycerol (n-C12:0) + ATP + Dodecanoate (n-C12:0) -> AMP + Phosphatidylglycerol (didodecanoyl, n-C12:0) + Diphosphate | cytosol | - | WP_076712470.1 | -
Glycerophosphodiester phosphodiesterase (Glycerophosphoglycerol) | Glycerophosphoglycerol + H2O -> Glycerol + Glycerol 3-phosphate + H+ | cytosol | 3.1.4.46 | WP_076712557.1 | -
Lysophospholipase L2 (2-acylglycerophosphoglycerol, n-C14:0) | 2-Acyl-sn-glycero-3-phosphoglycerol (n-C14:0) + H2O -> Glycerophosphoglycerol + H+ + Tetradecanoate (n-C14:0) | cytosol | - | - | -
2-acyl-glycerophospho-ethanolamine acyltransferase (n-C14:0) | 2-Acyl-sn-glycero-3-phosphoethanolamine (n-C14:0) + ATP + Tetradecanoate (n-C14:0) -> AMP + Phosphatidylethanolamine (ditetradecanoyl, n-C14:0) + Diphosphate | cytosol | - | WP_076712470.1 | -
2-acyl-glycerophospho-glycerol acyltransferase (n-C14:0) | 2-Acyl-sn-glycero-3-phosphoglycerol (n-C14:0) + ATP + Tetradecanoate (n-C14:0) -> AMP + Phosphatidylglycerol (ditetradecanoyl, n-C14:0) + Diphosphate | cytosol | - | WP_076712470.1 | -
Lysophospholipase L2 (2-acylglycerophosphoglycerol, n-C14:1) | 2-Acyl-sn-glycero-3-phosphoglycerol (n-C14:1) + H2O -> Glycerophosphoglycerol + H+ + Tetradecenoate (n-C14:1) | cytosol | - | - | -
2-acyl-glycerophospho-ethanolamine acyltransferase (n-C14:1) | 2-Acyl-sn-glycero-3-phosphoethanolamine (n-C14:1) + ATP + Tetradecenoate (n-C14:1) -> AMP + Phosphatidylethanolamine (ditetradec-7-enoyl, n-C14:1) + Diphosphate | cytosol | - | WP_076712470.1 | -
2-acyl-glycerophospho-glycerol acyltransferase (n-C14:1) | 2-Acyl-sn-glycero-3-phosphoglycerol (n-C14:1) + ATP + Tetradecenoate (n-C14:1) -> AMP + Phosphatidylglycerol (ditetradec-7-enoyl, n-C14:1) + Diphosphate | cytosol | - | WP_076712470.1 | -
Lysophospholipase L2 (2-acylglycerophosphoglycerol, n-C16:0) | 2-Acyl-sn-glycero-3-phosphoglycerol (n-C16:0) + H2O -> Glycerophosphoglycerol + H+ + Hexadecanoate (n-C16:0) | cytosol | - | - | -
2-acyl-glycerophospho-ethanolamine acyltransferase (n-C16:0) | 2-Acyl-sn-glycero-3-phosphoethanolamine (n-C16:0) + ATP + Hexadecanoate (n-C16:0) -> AMP + Phosphatidylethanolamine (dihexadecanoyl, n-C16:0) + Diphosphate | cytosol | 2.3.1.40 | WP_076712470.1 | -
2-acyl-glycerophospho-glycerol acyltransferase (n-C16:0) | 2-Acyl-sn-glycero-3-phosphoglycerol (n-C16:0) + ATP + Hexadecanoate (n-C16:0) -> AMP + Phosphatidylglycerol (dihexadecanoyl, n-C16:0) + Diphosphate | cytosol | - | WP_076712470.1 | -
Lysophospholipase L2 (2-acylglycerophosphoglycerol, n-C16:1) | 2-Acyl-sn-glycero-3-phosphoglycerol (n-C16:1) + H2O -> Glycerophosphoglycerol + H+ + Hexadecenoate (n-C16:1) | cytosol | - | - | -
2-acyl-glycerophospho-ethanolamine acyltransferase (n-C16:1) | 2-Acyl-sn-glycero-3-phosphoethanolamine (n-C16:1) + ATP + Hexadecenoate (n-C16:1) -> AMP + Phosphatidylethanolamine (dihexadec-9enoyl, n-C16:1) + Diphosphate | cytosol | - | WP_076712470.1 | -
2-acyl-glycerophospho-glycerol acyltransferase (n-C16:1) | 2-Acyl-sn-glycero-3-phosphoglycerol (n-C16:1) + ATP + Hexadecenoate (n-C16:1) -> AMP + Phosphatidylglycerol (dihexadec-9-enoyl, n-C16:1) + Diphosphate | cytosol | - | WP_076712470.1 | -
Lysophospholipase L2 (2-acylglycerophosphoglycerol, n-C18:0) | 2-Acyl-sn-glycero-3-phosphoglycerol (n-C18:0) + H2O -> Glycerophosphoglycerol + H+ + Octadecanoate (n-C18:0) | cytosol | - | - | -
2-acyl-glycerophospho-ethanolamine acyltransferase (n-C18:0) | 2-Acyl-sn-glycero-3-phosphoethanolamine (n-C18:0) + ATP + Octadecanoate (n-C18:0) -> AMP + Phosphatidylethanolamine (dioctadecanoyl, n-C18:0) + Diphosphate | cytosol | 2.3.1.40 | WP_076712470.1 | -
2-acyl-glycerophospho-glycerol acyltransferase (n-C18:0) | 2-Acyl-sn-glycero-3-phosphoglycerol (n-C18:0) + ATP + Octadecanoate (n-C18:0) -> AMP + Phosphatidylglycerol (dioctadecanoyl, n-C18:0) + Diphosphate | cytosol | - | WP_076712470.1 | -
Lysophospholipase L2 (2-acylglycerophosphoglycerol, n-C18:1) | 2-Acyl-sn-glycero-3-phosphoglycerol (n-C18:1) + H2O -> Glycerophosphoglycerol + H+ + Octadecenoate (n-C18:1) | cytosol | - | - | -
2-acyl-glycerophospho-ethanolamine acyltransferase (n-C18:1) | 2-Acyl-sn-glycero-3-phosphoethanolamine (n-C18:1) + ATP + Octadecenoate (n-C18:1) -> AMP + Phosphatidylethanolamine (dioctadec-11-enoyl, n-C18:1) + Diphosphate | cytosol | - | WP_076712470.1 | -
2-acyl-glycerophospho-glycerol acyltransferase (n-C18:1) | 2-Acyl-sn-glycero-3-phosphoglycerol (n-C18:1) + ATP + Octadecenoate (n-C18:1) -> AMP + Phosphatidylglycerol (dioctadec-11-enoyl, n-C18:1) + Diphosphate | cytosol | - | WP_076712470.1 | -
Phosphatidylglycerol phosphate phosphatase (periplasm, n-C14:0) | H2O + Phosphatidylglycerophosphate (didodecanoyl, n-C12:0) -> Phosphatidylglycerol (didodecanoyl, n-C12:0) + Phosphate | periplasm | 3.1.3.27 | WP_076712289.1 | -
Phospholipase A1 (phosphatidylglycerol, n-C12:0) (periplasm) | H2O + Phosphatidylglycerol (didodecanoyl, n-C12:0) -> 2-Acyl-sn-glycero-3-phosphoglycerol (n-C12:0) + Dodecanoate (n-C12:0) + H+ | periplasm | - | - | -
Phosphatidylglycerol phosphate phosphatase (periplasm, n-C14:0) | H2O + Phosphatidylglycerophosphate (ditetradecanoyl, n-C14:0) -> Phosphatidylglycerol (ditetradecanoyl, n-C14:0) + Phosphate | periplasm | - | WP_076712289.1 | -
Phospholipase A1 (phosphatidylglycerol, n-C14:0) (periplasm) | H2O + Phosphatidylglycerol (ditetradecanoyl, n-C14:0) -> 2-Acyl-sn-glycero-3-phosphoglycerol (n-C14:0) + H+ + Tetradecanoate (n-C14:0) | periplasm | - | - | -
Phosphatidylglycerol phosphate phosphatase (periplasm, n-C14:1) | H2O + Phosphatidylglycerophosphate (ditetradec-7-enoyl, n-C14:1) -> Phosphatidylglycerol (ditetradec-7-enoyl, n-C14:1) + Phosphate | periplasm | - | WP_076712289.1 | -
Phospholipase A1 (phosphatidylglycerol, n-C14:1) (periplasm) | H2O + Phosphatidylglycerol (ditetradec-7-enoyl, n-C14:1) -> 2-Acyl-sn-glycero-3-phosphoglycerol (n-C14:1) + H+ + Tetradecenoate (n-C14:1) | periplasm | - | - | -
Phosphatidylglycerol phosphate phosphatase (periplasm, n-C16:0) | H2O + Phosphatidylglycerophosphate (dihexadecanoyl, n-C16:0) -> Phosphatidylglycerol (dihexadecanoyl, n-C16:0) + Phosphate | periplasm | 3.1.3.27 | WP_076712289.1 | -
Phospholipase A1 (phosphatidylglycerol, n-C16:0) (periplasm) | H2O + Phosphatidylglycerol (dihexadecanoyl, n-C16:0) -> 2-Acyl-sn-glycero-3-phosphoglycerol (n-C16:0) + H+ + Hexadecanoate (n-C16:0) | periplasm | - | - | -
Phosphatidylglycerol phosphate phosphatase (periplasm, n-C16:1) | H2O + Phosphatidylglycerophosphate (dihexadec-9-enoyl, n-C16:1) -> Phosphatidylglycerol (dihexadec-9-enoyl, n-C16:1) + Phosphate | periplasm | 3.1.3.27 | WP_076712289.1 | -
Phospholipase A1 (phosphatidylglycerol, n-C16:1) (periplasm) | H2O + Phosphatidylglycerol (dihexadec-9-enoyl, n-C16:1) -> 2-Acyl-sn-glycero-3-phosphoglycerol (n-C16:1) + H+ + Hexadecenoate (n-C16:1) | periplasm | - | - | -
Phosphatidylglycerol phosphate phosphatase (periplasm, n-C18:0) | H2O + Phosphatidylglycerophosphate (dioctadecanoyl, n-C18:0) -> Phosphatidylglycerol (dioctadecanoyl, n-C18:0) + Phosphate | periplasm | 3.1.3.27 | WP_076712289.1 | -
Phospholipase A1 (phosphatidylglycerol, n-C18:0) (periplasm) | H2O + Phosphatidylglycerol (dioctadecanoyl, n-C18:0) -> 2-Acyl-sn-glycero-3-phosphoglycerol (n-C18:0) + H+ + Octadecanoate (n-C18:0) | periplasm | - | - | -
Phosphatidylglycerol phosphate phosphatase (periplasm, n-C18:1) | H2O + Phosphatidylglycerophosphate (dioctadec-11-enoyl, n-C18:1) -> Phosphatidylglycerol (dioctadec-11-enoyl, n-C18:1) + Phosphate | periplasm | 3.1.3.27 | WP_076712289.1 | -
Phospholipase A1 (phosphatidylglycerol, n-C18:1) (periplasm) | H2O + Phosphatidylglycerol (dioctadec-11-enoyl, n-C18:1) -> 2-Acyl-sn-glycero-3-phosphoglycerol (n-C18:1) + H+ + Octadecenoate (n-C18:1) | periplasm | - | - | -
Phospholipase A1 (phosphatidylethanolamine, n-C12:0) (periplasm) | H2O + Phosphatidylethanolamine (didodecanoyl, n-C12:0) -> 2-Acyl-sn-glycero-3-phosphoethanolamine (n-C12:0) + Dodecanoate (n-C12:0) + H+ | periplasm | - | - | -
Phospholipase A1 (phosphatidylethanolamine, n-C14:0) (periplasm) | H2O + Phosphatidylethanolamine (ditetradecanoyl, n-C14:0) -> 2-Acyl-sn-glycero-3-phosphoethanolamine (n-C14:0) + H+ + Tetradecanoate (n-C14:0) | periplasm | - | - | -
Phospholipase A1 (phosphatidylethanolamine, n-C14:1) (periplasm) | H2O + Phosphatidylethanolamine (ditetradec-7-enoyl, n-C14:1) -> 2-Acyl-sn-glycero-3-phosphoethanolamine (n-C14:1) + H+ + Tetradecenoate (n-C14:1) | periplasm | - | - | -
Phospholipase A1 (phosphatidylethanolamine, n-C16:0) (periplasm) | H2O + Phosphatidylethanolamine (dihexadecanoyl, n-C16:0) -> 2-Acyl-sn-glycero-3-phosphoethanolamine (n-C16:0) + H+ + Hexadecanoate (n-C16:0) | periplasm | 3.1.1.32 | - | -
Phospholipase A1 (phosphatidylethanolamine, n-C16:1) (periplasm) | H2O + Phosphatidylethanolamine (dihexadec-9enoyl, n-C16:1) -> 2-Acyl-sn-glycero-3-phosphoethanolamine (n-C16:1) + H+ + Hexadecenoate (n-C16:1) | periplasm | - | - | -
Phospholipase A1 (phosphatidylethanolamine, n-C18:0) (periplasm) | H2O + Phosphatidylethanolamine (dioctadecanoyl, n-C18:0) -> 2-Acyl-sn-glycero-3-phosphoethanolamine (n-C18:0) + H+ + Octadecanoate (n-C18:0) | periplasm | 3.1.1.32 | - | -
Phospholipase A1 (phosphatidylethanolamine, n-C18:1) (periplasm) | H2O + Phosphatidylethanolamine (dioctadec-11-enoyl, n-C18:1) -> 2-Acyl-sn-glycero-3-phosphoethanolamine (n-C18:1) + H+ + Octadecenoate (n-C18:1) | periplasm | - | - | -

Genes: WP_076712470.1, WP_076712531.1, WP_076712776.1, WP_076713178.1, WP_076712523.1, WP_076712948.1, WP_076712145.1, WP_076712557.1, WP_076712289.1, WP_076712130.1, WP_076712694.1, WP_078058172.1

Subsystem: Glycerophospholipid metabolism